Carbohydrate-active enzymes of one genome, by CAZy family (locus or protein name [GenBank protein]).
Glycoside Hydrolases (GH) in 53 proteins; GlycosylTransferases (GT) in 73 proteins; Carbohydrate Esterases (CE) in 4 proteins; Auxiliary Activitys (AA) in 1 proteins; Carbohydrate-Binding Modules (CBM) in 15 proteins

GH1
  MK974_14795 [WAS53974.1]
  MK974_32375 [WAS58526.1]
GH2
  MK974_23030 [WAS58145.1]
GH3
  MK974_23105 [WAS56000.1]
  MK974_05375 (NagZ) [WAS55210.1]
  MK974_12155 [WAS53468.1]
  MK974_24905 [WAS58163.1]
  MK974_19615 [WAS57655.1]
GH8
  MK974_06595 (BcsZ) [WAS55440.1]
GH13
  MK974_31100 (TreY) [WAS58292.1]
  MK974_31075 (TreS) [WAS59126.1]
GH15
  MK974_11755 [WAS53394.1]
  MK974_30905 [WAS58256.1]
GH18+CBM5+CBM5
  MK974_08150 [WAS52720.1]
GH18+CBM73+CBM73
  MK974_07455 [WAS55600.1]
GH19
  MK974_25575 [WAS56463.1]
GH20
  MK974_14230 [WAS53865.1]
GH23
  MK974_15260 [WAS54065.1]
  MK974_07470 [WAS55603.1]
  MK974_04390 [WAS55028.1]
  MK974_18185 [WAS57382.1]
GH23+CBM50+CBM50
  MK974_06125 [WAS55352.1]
GH24
  MK974_19835 [WAS57699.1]
GH28
  MK974_28900 [WAS58776.1]
  MK974_16320 [WAS57034.1]
GH31
  MK974_23330 [WAS56044.1]
GH32
  MK974_22720 [WAS55927.1]
GH37
  MK974_19950 (TreA) [WAS57721.1]
GH42
  MK974_29710 [WAS59107.1]
  MK974_16180 [WAS57008.1]
GH53
  MK974_29720 [WAS58931.1]
GH68
  MK974_22715 [WAS55926.1]
GH71
  MK974_27595 [WAS56840.1]
GH73
  MK974_15175 (FlgJ) [WAS54048.1]
GH77
  MK974_31095 (MalQ) [WAS58291.1]
GH87
  MK974_23050 [WAS55991.1]
GH102
  MK974_02510 [WAS54673.1]
GH103
  MK974_04960 (MltB) [WAS55132.1]
GH104
  MK974_24105 [WAS56187.1]
GH108
  MK974_11025 [WAS53258.1]
GH176
  MK974_19165 [WAS57569.1]
GHnc
  MK974_00375 [WAS54274.1]
  MK974_06495 [WAS55421.1]
  MK974_20055 [WAS57742.1]
  MK974_32710 [WAS58590.1]
  MK974_30440 [WAS59059.1]
  MK974_09465 (MltG) [WAS52970.1]
GHnc+GH13
  MK974_31070 [WAS58287.1]
GT1
  MK974_08825 [WAS52844.1]
  MK974_18345 [WAS57412.1]
  MK974_25800 [WAS56507.1]
GT2
  MK974_06620 (BcsA) [WAS55445.1]
  MK974_04155 [WAS54983.1]
  MK974_23175 [WAS56014.1]
  MK974_13910 [WAS53802.1]
  MK974_11680 [WAS53379.1]
  MK974_11960 [WAS53431.1]
  MK974_09300 [WAS52937.1]
  MK974_11685 [WAS53380.1]
  MK974_23055 [WAS58146.1]
  MK974_18355 [WAS57414.1]
  MK974_29505 [WAS58891.1]
  MK974_31375 [WAS58345.1]
  MK974_31350 [WAS58340.1]
  MK974_25730 [WAS56493.1]
  MK974_23620 [WAS56097.1]
  MK974_25260 [WAS56401.1]
  MK974_16475 [WAS57063.1]
  MK974_23920 [WAS56154.1]
GT4
  MK974_01005 [WAS54393.1]
  MK974_04115 [WAS54975.1]
  MK974_23065 [WAS55993.1]
  MK974_04150 [WAS54982.1]
  MK974_05510 [WAS55233.1]
  MK974_04110 [WAS54974.1]
  MK974_23060 [WAS55992.1]
  MK974_11480 [WAS53341.1]
  MK974_09425 [WAS52962.1]
  MK974_30455 [WAS59061.1]
  MK974_31365 [WAS58343.1]
  MK974_30445 [WAS59060.1]
  MK974_31330 [WAS58337.1]
  MK974_24510 [WAS56264.1]
  MK974_25240 [WAS56397.1]
  MK974_27575 [WAS56836.1]
  MK974_27585 [WAS56838.1]
  MK974_25245 [WAS56398.1]
GT4+GT4+GT4
  MK974_04090 [WAS54970.1]
GT9
  MK974_04580 (WaaC) [WAS55064.1]
  MK974_04170 (WaaC) [WAS54986.1]
  MK974_11700 [WAS53383.1]
  MK974_11695 [WAS53382.1]
  MK974_13265 (WaaF) [WAS53680.1]
  MK974_31385 [WAS58347.1]
  MK974_31370 [WAS58344.1]
GT19
  MK974_10015 (LpxB) [WAS53073.1]
GT20
  MK974_05500 (OtsA) [WAS55231.1]
  MK974_12050 (OtsA) [WAS53447.1]
  MK974_21805 (OtsA) [WAS58072.1]
GT21
  MK974_05560 (HpnI) [WAS55243.1]
GT25
  MK974_30350 [WAS59045.1]
GT28
  MK974_02635 (MurG) [WAS54692.1]
GT30
  MK974_04180 (WaaA) [WAS54988.1]
GT41
  MK974_00950 [WAS54384.1]
  MK974_00955 [WAS54385.1]
  MK974_00945 [WAS54383.1]
  MK974_00930 [WAS54380.1]
GT51
  MK974_02900 (MtgA) [WAS54743.1]
  MK974_01755 [WAS54527.1]
  MK974_22335 [WAS55851.1]
  MK974_09780 [WAS53027.1]
  MK974_17820 [WAS57317.1]
  MK974_21225 (PbpC) [WAS57966.1]
  MK974_16965 [WAS57156.1]
GT83
  MK974_09285 [WAS52934.1]
GT104
  MK974_05390 (EarP) [WAS55213.1]
GT119
  MK974_02630 (FtsW) [WAS54691.1]
  MK974_15730 (RodA) [WAS54158.1]
GTnc
  MK974_03670 [WAS54893.1]
  MK974_00900 [WAS54374.1]
  MK974_25255 [WAS56400.1]
CE4
  MK974_09855 (PuuE) [WAS53041.1]
CE4+GH153
  MK974_23615 (PgaB) [WAS56096.1]
CE9
  MK974_14250 (NagA) [WAS53868.1]
CE11
  MK974_02670 (LpxC) [WAS54699.1]
AA10+CBM5
  MK974_07460 (GbpA) [WAS55601.1]
CBM5
  MK974_03510 [WAS54862.1]
CBM32
  MK974_18385 [WAS57420.1]
CBM48+GH13
  MK974_31090 (TreZ) [WAS58290.1]
  MK974_31080 (GlgB) [WAS58288.1]
  MK974_31085 (GlgX) [WAS58289.1]
CBM50
  MK974_06295 [WAS55384.1]
  MK974_06885 [WAS55496.1]
  MK974_09400 (LysM) [WAS52957.1]
  MK974_09105 [WAS52899.1]
  MK974_20985 [WAS57919.1]
  MK974_24810 [WAS56321.1]

Name of this entry: Burkholderia ambifaria Q53.